L-histidine degradation into L-glutamate in Haloferax marisrubri

Class: Amino-acid degradation. Proteins placed by automatic annotation (unreviewed entries).

Sub-pathway: N-formimidoyl-L-glutamate from L-histidine
Step 1 of 3: histidine ammonia-lyase (EC 4.3.1.3). Genes: hutH (AUR65_006325, A0A2P4NST5)
  L-histidine = trans-urocanate + NH4(+) [RHEA:21232]
Step 2 of 3: urocanate hydratase (EC 4.2.1.49). Genes: hutU (AUR65_006310, A0A2P4NSJ2)
  4-imidazolone-5-propanoate = trans-urocanate + H2O [RHEA:13101]
Step 3 of 3: imidazolonepropionase (EC 3.5.2.7). Genes: hutI (AUR65_006320, A0A2P4NSI4)
  4-imidazolone-5-propanoate + H2O = N-formimidoyl-L-glutamate [RHEA:23660]
